One subsystem of Gut microbiome atlas model msp_0533, a genome-scale metabolic model of unclassified Roseburia (metagenomic species pangenome msp_0533): 5 reactions.
The model file names no subsystems; reactions are grouped by the subsystem or pathway that their identifiers have in BiGG, VMH, KEGG or MetaCyc, so a group may be only a fragment of its pathway.

reaction | equation | compartment | EC | gene rule | PMID
ATP:pyridoxal 5'-phosphotransferase | ATP + Pyridoxal → ADP + Pyridoxal phosphate | cytosol | 2.7.1.35 | - | -
ATP:pyridoxal 5'-phosphotransferase | ATP + Pyridoxol → ADP + Pyridoxine phosphate | cytosol | 2.7.1.35 | - | -
ATP:pyridoxal 5'-phosphotransferase | ATP + PM → ADP + Pyridoxamine phosphate | cytosol | 2.7.1.35 | - | -
O-Phospho-4-hydroxy-L-threonine:2-oxoglutarate aminotransferase | 2-Oxoglutarate + 4-(Phosphonooxy)-threonine ⇌ L-Glutamate + 2-Oxo-3-hydroxy-4-phosphobutanoate | cytosol | 2.6.1.52 | - | -
O-Phospho-4-hydroxy-L-threonine phospho-lyase (adding water) | H2O + 4-(Phosphonooxy)-threonine → Phosphate + H+ + 4-Hydroxy-L-threonine | cytosol | 4.2.3.1 | - | -

Subsystem: Vitamin B6 metabolism